AMP biosynthesis via de novo pathway in Acetomicrobium thermoterrenum DSM 13490

Class: Purine metabolism. Proteins placed by automatic annotation (unreviewed entries).

Sub-pathway: AMP from IMP
Step 1 of 2: adenylosuccinate synthase (EC 6.3.4.4). Genes: purA (SAMN03080603_00156, A0A1H3DKF0)
  IMP + L-aspartate + GTP = N(6)-(1,2-dicarboxyethyl)-AMP + GDP + phosphate + 2 H(+) [RHEA:15753]
Step 2 of 2: adenylosuccinate lyase (EC 4.3.2.2). Genes: SAMN03080603_00235 (A0A1H3DN62)
  N(6)-(1,2-dicarboxyethyl)-AMP = fumarate + AMP [RHEA:16853]
  (2S)-2-[5-amino-1-(5-phospho-beta-D-ribosyl)imidazole-4-carboxamido]succinate = 5-amino-1-(5-phospho-beta-D-ribosyl)imidazole-4-carboxamide + fumarate [RHEA:23920]
